D-Alanine metabolism in Candidatus Liberibacter americanus str. Sao Paulo
Subsystem of KBase model GCF_000496595.1, a genome-scale metabolic model of Candidatus Liberibacter americanus str. Sao Paulo. It holds 3 reactions and 1 gene.
The model file names no subsystems; reactions are grouped by the subsystem or pathway that their identifiers have in BiGG, VMH, KEGG or MetaCyc, so a group may be only a fragment of its pathway.

1. alanine racemase (rxn00283_c0), EC 5.1.1.1
   L-Alanine ⇌ D-Alanine  (cytosol)
   Genes: LAM_RS01690
   KEGG R00401

2. D-AlanineD-Alanine ligase (ADP-forming) (rxn00851_c0), EC 6.3.2.4
   ATP + 2 D-Alanine → ADP + Phosphate + H+ + Ala-Ala  (cytosol)
   KEGG R01150

3. D-Alanine:2-oxoglutarate aminotransferase (rxn00849_c0), EC 2.6.1.21
   Pyruvate + D-Glutamate → 2-Oxoglutarate + D-Alanine  (cytosol)
   KEGG R01148